Organism: Geobacillus thermopakistaniensis. Proteins placed by automatic annotation (unreviewed entries).

Sub-pathway: 4-methyl-5-(2-phosphoethyl)-thiazole from 5-(2-hydroxyethyl)-4-methylthiazole
Step 1 of 1: hydroxyethylthiazole kinase (EC 2.7.1.50). Genes: thiM (T260_17165, A0A7U9P4K2)
  5-(2-hydroxyethyl)-4-methylthiazole + ATP = 4-methyl-5-(2-phosphooxyethyl)-thiazole + ADP + H(+) [RHEA:24212]

Sub-pathway: thiamine phosphate from 4-amino-2-methyl-5-diphosphomethylpyrimidine and 4-methyl-5-(2-phosphoethyl)-thiazole
Step 1 of 1: thiamine phosphate synthase (EC 2.5.1.3). Genes: thiE (T260_17180, A0A7U9P5L9)
  2-(2-carboxy-4-methylthiazol-5-yl)ethyl phosphate + 4-amino-2-methyl-5-(diphosphooxymethyl)pyrimidine + 2 H(+) = thiamine phosphate + CO2 + diphosphate [RHEA:47848]
  2-[(2R,5Z)-2-carboxy-4-methylthiazol-5(2H)-ylidene]ethyl phosphate + 4-amino-2-methyl-5-(diphosphooxymethyl)pyrimidine + 2 H(+) = thiamine phosphate + CO2 + diphosphate [RHEA:47844]
  4-methyl-5-(2-phosphooxyethyl)-thiazole + 4-amino-2-methyl-5-(diphosphooxymethyl)pyrimidine + H(+) = thiamine phosphate + diphosphate [RHEA:22328]

Not placed at a step:
Member: glycine oxidase (EC 1.4.3.19). Genes: T260_15430 (A0A7U9P5Z5)
  glycine + O2 + H2O = glyoxylate + H2O2 + NH4(+) [RHEA:11532]
Member: tRNA uracil 4-sulfurtransferase (EC 2.8.1.4). Genes: thiI (T260_00845, A0A7U9JE44)
  [ThiI sulfur-carrier protein]-S-sulfanyl-L-cysteine + a uridine in tRNA + 2 reduced [2Fe-2S]-[ferredoxin] + ATP + H(+) = [ThiI sulfur-carrier protein]-L-cysteine + a 4-thiouridine in tRNA + 2 oxidized [2Fe-2S]-[ferredoxin] + AMP + diphosphate [RHEA:24176]
  [ThiS sulfur-carrier protein]-C-terminal Gly-Gly-AMP + S-sulfanyl-L-cysteinyl-[cysteine desulfurase] + AH2 = [ThiS sulfur-carrier protein]-C-terminal-Gly-aminoethanethioate + L-cysteinyl-[cysteine desulfurase] + A + AMP + 2 H(+) [RHEA:43340]
Member: phosphomethylpyrimidine synthase (EC 4.1.99.17). Genes: thiC (T260_07010, A0A7U9JBQ2)
  5-amino-1-(5-phospho-beta-D-ribosyl)imidazole + S-adenosyl-L-methionine = 4-amino-2-methyl-5-(phosphooxymethyl)pyrimidine + CO + 5'-deoxyadenosine + formate + L-methionine + 3 H(+) [RHEA:24840]
Member: thiazole synthase (EC 2.8.1.10). Genes: thiG (T260_15440, A0A7U9J8W9)
  [ThiS sulfur-carrier protein]-C-terminal-Gly-aminoethanethioate + 2-iminoacetate + 1-deoxy-D-xylulose 5-phosphate = [ThiS sulfur-carrier protein]-C-terminal Gly-Gly + 2-[(2R,5Z)-2-carboxy-4-methylthiazol-5(2H)-ylidene]ethyl phosphate + 2 H2O + H(+) [RHEA:26297]
Member: aminopyrimidine aminohydrolase (EC 3.5.99.2). Genes: T260_15405 (A0A7U9J8X4)
  4-amino-5-aminomethyl-2-methylpyrimidine + H2O = 4-amino-5-hydroxymethyl-2-methylpyrimidine + NH4(+) [RHEA:31799]
  thiamine + H2O = 5-(2-hydroxyethyl)-4-methylthiazole + 4-amino-5-hydroxymethyl-2-methylpyrimidine + H(+) [RHEA:17509]

Pathway: thiamine diphosphate biosynthesis (cofactor biosynthesis) in Geobacillus thermopakistaniensis.
